Glycine cleavage in Tateyamaria omphalii DOK1-4

Genome GCF_001969365.1 (Alphaproteobacteria); 2 of 5 orthologous groups present.

- GcvT, Glycine cleavage system protein T (aminomethyltransferase) (COG0404; EC 2.1.2.10): BWR18_RS02030 (WP_076626477.1, 1004 aa), BWR18_RS06065 (WP_076627149.1, 803 aa), BWR18_RS06075 (WP_076630158.1, 803 aa), BWR18_RS06820 (WP_076627280.1, 367 aa), BWR18_RS12225 (WP_076628587.1, 977 aa), BWR18_RS12850 (WP_076628776.1, 833 aa), BWR18_RS13305 (WP_254684860.1, 757 aa), BWR18_RS14175 (WP_076629125.1, 804 aa), BWR18_RS15320 (WP_076629319.1, 801 aa), BWR18_RS17945 (WP_076629779.1, 814 aa), BWR18_RS17955 (WP_076629781.1, 815 aa)
  N(6)-[(R)-S(8)-aminomethyldihydrolipoyl]-L-lysyl-[protein] + (6S)-5,6,7,8-tetrahydrofolate = N(6)-[(R)-dihydrolipoyl]-L-lysyl-[protein] + (6R)-5,10-methylene-5,6,7,8-tetrahydrofolate + NH4(+)
- Lpd, Dihydrolipoyl dehydrogenase (COG1249; EC 1.8.1.4): BWR18_RS00930 (WP_076626281.1, 462 aa), BWR18_RS01845 (WP_076626445.1, 436 aa), BWR18_RS04775 (WP_076626944.1, 492 aa), BWR18_RS05370 (WP_076627045.1, 465 aa), BWR18_RS12915 (WP_076628792.1, 472 aa)
  N(6)-[(R)-dihydrolipoyl]-L-lysyl-[protein] + NAD(+) = N(6)-[(R)-lipoyl]-L-lysyl-[protein] + NADH + H(+)
Not found in this genome: GcvP1 (COG0403), GcvP2 (COG1003), GcvH (COG0509)
